Vitamin B6 metabolism in Lysinibacillus fusiformis ZC1
Subsystem of AGORA2 Lysinibacillus fusiformis ZC1, a genome-scale metabolic model of Lysinibacillus fusiformis ZC1, version 2.01. It holds 10 reactions and 15 genes.
Reactions are grouped by the subsystem they have in other AGORA2 strains.

- D-Erythrose 4-phosphate + H2O + NAD+ <-> 4-Phospho-D-erythronate + 2 H+ + NADH in the cytoplasm. Erythrose 4-phosphate dehydrogenase (EC 1.2.1.72), encoded by 714961.3.1838.peg.
- 4-Phospho-D-erythronate + NAD+ <-> H+ + NADH + 2-Oxo-3-hydroxy-4-phosphobutanoate in the cytoplasm. Erythronate 4-phosphate (4per) dehydrogenase (EC 1.1.1.290), encoded by 714961.3.3161_4.peg.
- L-glutamate + 2-Oxo-3-hydroxy-4-phosphobutanoate <-> 2-Oxoglutarate + O-Phospho-4-hydroxy-L-threonine in the cytoplasm. O-Phospho-4-hydroxy-L-threonine:2-oxoglutarate aminotransferase (EC 2.6.1.52), encoded by 714961.3.1469.peg.
- H2O + O-Phospho-4-hydroxy-L-threonine -> 4-Hydroxy-L-threonine + phosphate in the cytoplasm. 4-Hydroxy-L-threonine synthase (EC 4.2.3.1), encoded by BFZC1_RS18635 or WP_004231969.1.
- Glyceraldehyde 3-phosphate + L-glutamine + D-ribulose 5-phosphate(2-) -> L-glutamate + 3 H2O + H+ + phosphate + Pyridoxal 5-phosphate in the cytoplasm. Pyridoxine biosynthesis glutamine amidotransferase (EC 2.4.2.-), encoded by BFZC1_RS22875 or BFZC1_RS22880.
- ATP + Pyridoxamine -> ADP + H+ + Pyridoxamine 5-phosphate in the cytoplasm. Pyridoxamine Kinase (EC 2.7.1.35), encoded by BFZC1_RS09175 or BFZC1_RS18630 or BFZC1_RS10935 or WP_004229017.1 or WP_004231968.1.
- H2O + O2 + Pyridoxamine 5-phosphate -> Hydrogen peroxide + Ammonium + Pyridoxal 5-phosphate in the cytoplasm. Pyridoxamine 5-Phosphate Oxidase (EC 1.4.3.5), encoded by WP_004232454.1 or WP_004227952.1.
- ATP + Pyridoxal -> ADP + H+ + Pyridoxal 5-phosphate in the cytoplasm. Pyridoxal Kinase (EC 2.7.1.35), encoded by 714961.3.1889_11.peg.
- ATP + Pyridoxine -> ADP + H+ + Pyridoxine 5-phosphate in the cytoplasm. Pyridoxine Kinase (EC 2.7.1.35), encoded by BFZC1_RS09175 or WP_004229017.1 or WP_004231968.1 or BFZC1_RS10935 or BFZC1_RS18630.
- NAD+ + Pyridoxine 5-phosphate -> H+ + NADH + Pyridoxal 5-phosphate in the cytoplasm. pyridoxine 5-phosphate oxidase (anaerboic (EC 1.4.3.5), no gene assigned.

Genes: BFZC1_RS18635, WP_004231969.1, 714961.3.1838.peg, 714961.3.1469.peg, 714961.3.3161_4.peg, BFZC1_RS22875, BFZC1_RS22880, WP_004232454.1, WP_004227952.1, BFZC1_RS09175, BFZC1_RS18630, BFZC1_RS10935, WP_004229017.1, WP_004231968.1, 714961.3.1889_11.peg